Acetylcholine regulates insulin secretion

Organism: Rattus norvegicus
Source: Reactome R-RNO-399997; GO: positive regulation of insulin secretion (GO:0032024)

Inferred computationally, by protein orthology, from the curated human pathway; names of forms and residue numbers follow that pathway's proteins.

Evidence (PubMed): 12161432, 11588141

Part of: Regulation of insulin secretion

Steps in order:

(1) Activated Phospholipase C beta-1 hydrolyzes 1-Phosphatidyl-D-myo-inositol 4,5-bisphosphate
PIP2 [plasma membrane] + H2O [cytosol] → IP3 [cytosol] + H+ [cytosol] + DAG [plasma membrane]
Enzyme or catalyst: PLC beta1,2,3:G-alpha(q):GTP [plasma membrane], C-type glycerophospholipase activity (active unit: PLC beta1,2,3) (EC 3.1.4.3)
Where:
  PIP2 = 1-phosphatidyl-1D-myo-inositol 4,5-bisphosphate(5-)
  IP3 = 1D-myo-inositol 1,4,5-trisphosphate(6-)
  DAG = 1,2-diacyl-sn-glycerol
  PLC beta1,2,3:G-alpha(q):GTP = complex of PLC beta1,2,3, G-alpha(q) 11,14,15,Q:GTP
  PLC beta1,2,3 = any of PLCB1, PLCB2, PLCB3
  G-alpha(q) 11,14,15,Q:GTP = complex of GTP, G(q) alpha 11,14,15,Q
  G(q) alpha 11,14,15,Q = any of GNA11, GNA14, GNAQ
Evidence (PubMed): 2841328, 11588141
Next: step 2

(2) Diacylgycerol activates Protein kinase C, alpha type
PRKCA [cytosol] + DAG [plasma membrane] → Protein Kinase C, alpha type: DAG [plasma membrane]
Enzyme or catalyst: PRKCA [cytosol], diacylglycerol binding
Where:
  Protein Kinase C, alpha type: DAG = complex of PRKCA, DAG
Evidence (PubMed): 11997388, 11588141
Next: step 3
Leads on, in another pathway, to: Activated PKC-alpha activate MMP3 (in EGFR Transactivation by Gastrin)

(3) Protein kinase C, alpha type phosphorylates MARCKS
4 ATP [cytosol] + MARCKS [plasma membrane] → phospho-Marcks [plasma membrane] + 4 ADP [cytosol]
Enzyme or catalyst: Protein Kinase C, alpha type: DAG [plasma membrane], protein serine/threonine kinase activity (active unit: PRKCA) (EC 2.7.11.-)
Where:
  phospho-Marcks: with O-phospho-L-serine at 159, O-phospho-L-serine at 163, O-phospho-L-serine at 167, O-phospho-L-serine at 170
Evidence (PubMed): 9808756, 1527003, 17081983, 7989336, 8132675, 11588141

Participating genes (8): Gna11, Gna14, Gnaq, Marcks, Plcb1, Plcb2, Plcb3, Prkca